Organism: Pseudonocardia alni. Proteins placed by automatic annotation (unreviewed entries).

Sub-pathway: D-glyceraldehyde 3-phosphate and beta-D-fructose 6-phosphate from D-ribose 5-phosphate and D-xylulose 5-phosphate (non-oxidative stage)
Step 2 of 3: transaldolase (EC 2.2.1.2). Genes: tal (HDA37_005476, A0A852WCX4)
  D-sedoheptulose 7-phosphate + D-glyceraldehyde 3-phosphate = D-erythrose 4-phosphate + beta-D-fructose 6-phosphate [RHEA:17053]

Sub-pathway: D-ribulose 5-phosphate from D-glucose 6-phosphate (oxidative stage)
Step 1 of 3: glucose-6-phosphate dehydrogenase (NADP(+)) (EC 1.1.1.49); glucose-6-phosphate dehydrogenase [NAD(P)(+)] (EC 1.1.1.363). Genes: zwf (HDA37_000254, A0A852VVB1), zwf (HDA37_002340, A0A852W6V4), zwf (HDA37_005474, A0A852W8F3)
  D-glucose 6-phosphate + NADP(+) = 6-phospho-D-glucono-1,5-lactone + NADPH + H(+) [RHEA:15841]
Step 2 of 3: 6-phosphogluconolactonase (EC 3.1.1.31). Genes: pgl (HDA37_005472, A0A852W7P8)
  6-phospho-D-glucono-1,5-lactone + H2O = 6-phospho-D-gluconate + H(+) [RHEA:12556]
Step 3 of 3: phosphogluconate dehydrogenase (NADP(+)-dependent, decarboxylating) (EC 1.1.1.44). Genes: HDA37_001830 (A0A852W5B4)
  6-phospho-D-gluconate + NADP(+) = D-ribulose 5-phosphate + CO2 + NADPH [RHEA:10116]

Pathway: pentose phosphate pathway (carbohydrate degradation) in Pseudonocardia alni.
